beta-Alanine metabolism - Palleronia sp. LCG004
KEGG pathway plcg00410
Organism: Palleronia sp. LCG004 (Prokaryotes > Bacteria > Alphaproteobacteria > Palleronia)
Projected from a reference pathway through KEGG orthologs, so not all of it need apply to this organism.
Class: Metabolism > Metabolism of other amino acids

Pyrimidine degradation, uracil => beta-alanine, thymine => 3-aminoisobutanoate (module M00046, complete in this genome)
Step 1: Uracil <=> 5,6-Dihydrouracil. 5,6-Dihydrouracil + NAD+ <=> Uracil + NADH + H+ (R00977, EC 1.3.1.1). Catalysed by dihydropyrimidine dehydrogenase (NAD+) subunit PreT: RVY76_11970; dihydropyrimidine dehydrogenase (NAD+) subunit PreA: preA (RVY76_11960).
Step 2: 5,6-Dihydrouracil <=> 3-Ureidopropionate. 5,6-Dihydrouracil + H2O <=> 3-Ureidopropionate (R02269, EC 3.5.2.2). Catalysed by dihydropyrimidinase: hydA (RVY76_11945).
Step 3: 3-Ureidopropionate <=> beta-Alanine. 3-Ureidopropionate + H2O <=> beta-Alanine + CO2 + Ammonia (R00905, EC 3.5.1.6). Catalysed by beta-ureidopropionase / N-carbamoyl-L-amino-acid hydrolase: RVY76_11950.
Step 4: New starting compound: Thymine => (R)-5,6-Dihydrothymine. (R)-5,6-Dihydrothymine + NAD+ <=> Thymine + NADH + H+ (R11026, EC 1.3.1.1). Catalysed by dihydropyrimidine dehydrogenase (NAD+) subunit PreT: RVY76_11970; dihydropyrimidine dehydrogenase (NAD+) subunit PreA: preA.
Step 5: (R)-5,6-Dihydrothymine => (R)-3-Ureidoisobutyrate. (R)-5,6-Dihydrothymine + H2O <=> (R)-3-Ureidoisobutyrate (R03055, EC 3.5.2.2). Catalysed by dihydropyrimidinase: hydA.
Step 6: (R)-3-Ureidoisobutyrate => (R)-3-Amino-2-methylpropanoate. (R)-3-Ureidoisobutyrate + H2O <=> (R)-3-Amino-2-methylpropanoate + CO2 + Ammonia (R04666, EC 3.5.1.6). Catalysed by beta-ureidopropionase / N-carbamoyl-L-amino-acid hydrolase: RVY76_11950.

Further reactions
Propenoyl-CoA <=> 3-Hydroxypropionyl-CoA. 3-Hydroxypropionyl-CoA <=> Propenoyl-CoA + H2O (R03045, EC 4.2.1.17). Catalysed by 3-hydroxyacyl-CoA dehydrogenase / enoyl-CoA hydratase / 3-hydroxybutyryl-CoA epimerase: RVY76_02050.
3-Oxopropanoate => Acetyl-CoA. 3-Oxopropanoate + CoA + NAD+ <=> Acetyl-CoA + CO2 + NADH + H+ (R00705, EC 1.2.1.18, 1.2.1.27). Catalysed by malonate-semialdehyde dehydrogenase (acetylating) / methylmalonate-semialdehyde dehydrogenase: RVY76_09150.
3-Oxopropanoate => Acetyl-CoA. 3-Oxopropanoate + CoA + NADP+ <=> Acetyl-CoA + CO2 + NADPH + H+ (R00706, EC 1.2.1.18). Catalysed by malonate-semialdehyde dehydrogenase (acetylating) / methylmalonate-semialdehyde dehydrogenase: RVY76_09150.
3-Aminopropanal => beta-Alanine. 3-Aminopropanal + NAD+ + H2O <=> beta-Alanine + NADH + H+ (R00904, EC 1.2.1.3). Catalysed by aldehyde dehydrogenase (NAD+): RVY76_09950, RVY76_15920, RVY76_16355, RVY76_16385.
4-Aminobutyraldehyde => 4-Aminobutanoate. 4-Aminobutyraldehyde + NAD+ + H2O <=> 4-Aminobutanoate + NADH + H+ (R02549, EC 1.2.1.19, 1.2.1.3). Catalysed by aldehyde dehydrogenase (NAD+): RVY76_09950, RVY76_15920, RVY76_16355, RVY76_16385; aminobutyraldehyde dehydrogenase: RVY76_01955.

Modules complete in this genome
Pyrimidine degradation, uracil => beta-alanine, thymine => 3-aminoisobutanoate (M00046)
